One subsystem of EMBL GEMs Nocardioides alpinus CGMCC 1 10697, a genome-scale metabolic model of Nocardioides alpinus CGMCC 1 10697: 3 reactions and 3 genes.
The model file names no subsystems; reactions are grouped by the subsystem or pathway that their identifiers have in BiGG, VMH, KEGG or MetaCyc, so a group may be only a fragment of its pathway.

1. FMNH2 dependent monooxygenase
   Reduced FMN + O2 + Taurine → Aminoacetaldehyde + FMN + H+ + H2O + Sulfite  (cytosol)
   Genes: WP_091193714.1

2. MSHAMID
   H2O + Bimane conjugated mycothiol (mtb) → 1D-myo-inositol 2-deoxy-D-glucopyranoside + Acetyl-cystine-bimane  (cytosol)
   Genes: WP_091193468.1

3. Mycothiol synthase
   Acetyl-CoA + Cys-1D-myo-inositol 2-deoxy-D-glucopyranoside → CoA + Mycothiol (reduced)  (cytosol)
   Genes: WP_091194306.1

Genes: WP_091193714.1, WP_091193468.1, WP_091194306.1

Subsystem: Sulfur metabolism